Glycoside Hydrolase family GH26
===============================

CAZy family.
Mechanism: Retaining e
Clan: GH-A
3D Structure Status: ( β / α ) 8 barrel
Catalytic Nucleophile/Base: Glu (experimental)
Catalytic Proton Donor: Glu (experimental)
Note: formerly known as cellulase family I.

Activities (name, then the residues and bonds around the reacting bond, then the reactant):
EC 3.2.1.4: cellulose endo-b-1,4-glucosidase bDGlcp 1,4 bDGlcp 1,4 bDGlcp 1,4 bDGlcp H2O
EC 3.2.1.32: xylan endo-b-1,3-xylosidase bDXylp 1,3 bDXylp 1,3 bDXylp 1,3 bDXylp H2O
EC 3.2.1.73: MLG endo-b-1,4-glucosidase bDGlcp 1,3/4 bDGlcp 1,4 bDGlcp 1,3/4 bDGlcp H2O
EC 3.2.1.78: mannan endo-b-1,4-mannosidase bDManp 1,4 bDManp 1,4 bDManp 1,4 bDManp H2O
EC 3.2.1.100: mannan exo-b-1,4-mannobiosidase [bDManp 1,4 bDManp 1,4 bDManp 1,4 bDManp H2O
EC 3.2.1.151: xyloglucan endo-b-1,4-glucosidase (aDXylp-1,6)bDGlcp 1,4 bDGlcp 1,4 (aDXylp-1,6)bDGlcp 1,4 (aDXylp-1,6)bDGlcp H2O
EC 3.2.1.-: MLX exo-b-1,4-xylosidase bDXylp 1,3 bDXylp 1,4 bDXylp 1,4 bDXylp H2O
EC 3.2.1.-: xylan exo-b-1,3-xylobiosidase [bDXylp 1,3 bDXylp 1,3 bDXylp 1,3 bDXylp H2O
Characterized enzymes:
β-mannanase (Man;CtMan;CtManf;Cthe_0032), EC 3.2.1.78 - Acetivibrio thermocellus ATCC 27405; GenBank ABN51273.1; UniProt A3DBE4
β-mannanase (ManA; ManB; Cthe_2811) (Man26B), EC 3.2.1.78 - Acetivibrio thermocellus ATCC 27405; GenBank ABN54010.1; UniProt A3DJ81
β-mannanase 26B (Man26B), EC 3.2.1.78 - Acetivibrio thermocellus F1; GenBank BAB19050.1; UniProt Q9F1T9
endo-β-1,4-glucanase / β-1,3:1,4-glucanase H (CelH) (Lic26A;Cel5E), EC 3.2.1.73 - Acetivibrio thermocellus NCIB 10682; GenBank AAA23225.1; UniProt H6SHY4, P16218; PDB 2BV9, 2BVD, 2CIP, 2CIT, 2V3G, 2VI0, 6ZPL
β-mannanase A (ManA) (Man26A), EC 3.2.1.78 - Acetivibrio thermocellus YS; GenBank CAB52403.1; UniProt Q9REC7
β-1,3-xylanase (TxyA; AlTxyA ; 3xynAlc), EC 3.2.1.32 - Alcaligenes sp. XY-234; GenBank BAB88993.1; UniProt Q8RS40
mixed-linkage xylan-specific endo-β-1,4-xylanase (AlXyn26A; M4I23_16475) (Xyn26A), EC 3.2.1.- - Algibacter sp. L4_22; GenBank MCL5130009.1; UniProt A0AA82WNY6, A0AA82WNY7; PDB 7XJR, 7XS3
[diatom β-mannan] β-1,4-mannanase 26A (GH26A; FG28_RS02340; FG28DRAFT_0469), EC 3.2.1.78 - Allomuricauda sp. MAR_2010_75; GenBank WP_036379595.1; UniProt A0A6I8WFT5; PDB 6Q75
endo-β-1,4-mannanase 26C (GH26C; FG28DRAFT_0463), EC 3.2.1.78 - Allomuricauda sp. MAR_2010_75; GenBank WP_036379585.1; UniProt A0A6I8WFT6; PDB 6Q78
endo-β-1,4-mannanase, EC 3.2.1.78 - Bacillus amyloliquefaciens YB-1402; GenBank AIZ00503.1; UniProt A0A0A7H8N0
endo-β-1,4-mannanase (ManB;YdhT;BLi00735;BL00606), EC 3.2.1.78 - Bacillus licheniformis DSM 13 = ATCC 14580; GenBank AAU39670.1; UniProt Q65MP4
endo-β-1,4-mannanase (ManB), EC 3.2.1.78 - Bacillus pumilus Nsic-2; GenBank AGI16498.1; UniProt M4WK58
endo-β-1,4-mannanase (ManA), EC 3.2.1.78 - Bacillus sp. (in: firmicutes) W-2; GenBank BAA21553.1; UniProt Q76N66
β-mannanase, EC 3.2.1.78 - Bacillus sp. 5H; GenBank BAA31711.1; UniProt O83011
endo-β-1,4-mannanase (ManB-1601), EC 3.2.1.78 - Bacillus sp. CFR1601; GenBank AIY24429.1; UniProt A0A0A1E3J1
β-mannanase 26A (AmA) (alkaline) (Man26A), EC 3.2.1.78 - Bacillus sp. JAMB750; GenBank BAE80444.1; UniProt Q2ACI1; PDB 4YN5
β-mannanase (Bman26), EC 3.2.1.78 - Bacillus sp. MK-2(2016); GenBank ANG59296.1; UniProt A0A173DUJ6
endo-β-1,4-mannanase (Mans2) (partial), EC 3.2.1.78 - Bacillus sp. SWU60; GenBank BAS22086.1; UniProt A0A0K2S4R5
endo-β-1,4-mannanase, EC 3.2.1.78 - Bacillus sp. YB-1401; GenBank AIZ00502.1; UniProt A0A0A7HAT5
β-mannanase (ManB36), EC 3.2.1.78 - Bacillus subtilis B36; GenBank ABC73065.1; UniProt Q2L7F9
endo-β-1,4-mannosidase (RMase24), EC 3.2.1.78 - Bacillus subtilis cAE24; GenBank AVG45451.1; UniProt A0A2L2DH00
endo-β-1,4-mannanase (ManaA), EC 3.2.1.78 - Bacillus subtilis G1; GenBank ABC61374.1; UniProt Q2LGZ6
β-mannanase (Man1), EC 3.2.1.78 - Bacillus subtilis HB002; GenBank AAK16706.1; UniProt Q9AGZ3
β-mannanase, EC 3.2.1.78 - Bacillus subtilis MA139; GenBank ACH41133.1; UniProt B5LX62
β-mannanase (MannS) (partial), EC 3.2.1.78 - Bacillus subtilis MAFIC-S11; GenBank AFS64032.1; UniProt J9ZYE8
β-mannanase (ManA), EC 3.2.1.78 - Bacillus subtilis MUSc-1 / BCC41051; GenBank ADZ54787.1; UniProt F2VQ62
β-mannanase, EC 3.2.1.78 - Bacillus subtilis NM-39; GenBank BAA07178.1; UniProt P55278
β-mannanase 26A (BsMan26A; YdhT; BSU05880) (Man26A), EC 3.2.1.78 - Bacillus subtilis subsp. subtilis str. 168; GenBank BAA19712.1; UniProt A0A6M3Z7Z2, O05512; PDB 2WHK, 3CBW
β-mannanase (ManA), EC 3.2.1.78 - Bacillus subtilis WL-3; GenBank AAZ95239.1; UniProt Q3S4E4
β-mannanase (ManA), EC 3.2.1.78 - URL Bacillus subtilis WL-7; GenBank AAT27435.1; UniProt Q6J4L3
β-1,4-mannanase (Man; BcMan), EC 3.2.1.78 - Bacillus subtilis Z-2; GenBank AAV84100.1; UniProt Q5PSP8; PDB 2QHA
β-1,3-xylobiohydrolase 26A (TxyA; BcXyn26A; BcellWH2_04310) (Xyn26A), EC 3.2.1.- - Bacteroides cellulosilyticus WH2; GenBank ALJ61527.1; UniProt A0A0P0G1N8
endo-β-1,4-mannosidase (Mana_2; BcellWH2_02025), EC 3.2.1.78 - Bacteroides cellulosilyticus WH2; GenBank ALJ59270.1
exo-β-1,4-mannanase (mannobiose-producing) (ManA;BfMan26;BF0771), EC 3.2.1.100 - Bacteroides fragilis NCTC 9343; GenBank CAH06517.1; UniProt Q5LH69
exo-β-1,4-mannanase 26A (Mana_1; BoMan26A; Bovatus_02927; BACOVA_02092) (periplasmic) (Man26A), EC 3.2.1.100 - Bacteroides ovatus ATCC 8483; GenBank ALJ47536.1; UniProt A7LW88; PDB 4ZXO
β-1,4-mannanase 26B (Mana_2; BoMan26B; Bovatus_02928; BACOVA_02093) (Man26B), EC 3.2.1.78, 3.2.1.100 - Bacteroides ovatus ATCC 8483; GenBank ALJ47537.1; UniProt A7LW89; PDB 6HF2, 6HF4
β-mannanase (BACUNI_00373; NQ510_02065), EC 3.2.1.78 - Bacteroides uniformis ATCC 8492; GenBank UWO07768.1
β-mannanase (BaMan26A; BAD_1030) (Man26A), EC 3.2.1.78 - Bifidobacterium adolescentis ATCC 15703; GenBank BAF39811.1; UniProt A1A278
β-1,3-xylanase (XYLII), EC 3.2.1.32 - Brevundimonas vesicularis MA103; GenBank AIX87981.1; UniProt A0A0A1C3U6
β-mannanase (M-I; M-II; M-III), EC 3.2.1.78 - Caldalkalibacillus mannanilyticus AM-001; GenBank AAA22586.1; UniProt P16699
β-mannanase (ManA; CsMan26), EC 3.2.1.78 - Caldicellulosiruptor sp. Rt8B.4; GenBank AAC44232.1; UniProt P77847
β-mannanase (Man26A), EC 3.2.1.78 - Cellulomonas fimi ATCC 484; GenBank AAD42774.1; UniProt Q9XCV5; PDB 2BVT, 2BVY, 2X2Y, 3TP4
mixed-linkage xylan-specific endo-β-1,4-xylanase (CeXyn26A; M4I21_06905), EC 3.2.1.- - Cellulophaga sp. 20_2_10; GenBank MCL5245529.1
β-1,4-mannanase 26A (ManA; CjMan26A; CJA_2770; eMAN; E-BMACJ) (Man26A), EC 3.2.1.78 - Cellvibrio japonicus Ueda107; GenBank ACE82849.1; UniProt B3PBK3, P49424; PDB 1GVY, 1GW1, 1J9Y, 1ODZ, 1R7O, 2WHM
endo-β-1,4-mannanase 26B (CjMan26B; CJA_2480) (Man26B), EC 3.2.1.78 - Cellvibrio japonicus Ueda107; GenBank ACE85176.1; UniProt B3PKL2, Q840B9
mannobiose-producing exo-β-mannanase / β-mannobiohydrolase 26C (CjMan26C; CJA_0236) (Man26C), EC 3.2.1.100 - Cellvibrio japonicus Ueda107; GenBank ACE84009.1; UniProt B3PGI1; PDB 2VX4, 2VX5, 2VX6, 2VX7, 4CD4, 4CD5
β-mannanase (Clocel_4124) (Man26E), EC 3.2.1.78 - Clostridium cellulovorans 743B; GenBank ADL53785.1; UniProt D9SMC9
mannanase B (ManB;NC2;Clocel_2607), EC 3.2.1.78 - Clostridium cellulovorans 743B; GenBank ADL52314.1; UniProt D9SQV8
β-mannanase (Clocel_4119; Man26A) (Man26A), EC 3.2.1.78 - Clostridium cellulovorans 743B; GenBank ADL53780.1; UniProt D9SMC4
lichenase / xyloglucanase 26A (CelH; GH26A; Cspa_c18690) (Lic26A), EC 3.2.1.73, 3.2.1.151 - Clostridium saccharoperbutylacetonicum N1-4(HMT); GenBank AGF55639.1; UniProt M1MCK2
β-mannanase (ManA) (fragment), EC 3.2.1.78 - Dictyoglomus thermophilum RT46B.1; GenBank AAB82454.1; UniProt O30654
β-mannanase (Fisuc_0727; FSU_1165), EC 3.2.1.78 - Fibrobacter succinogenes subsp. succinogenes S85; GenBank ACX74337.1; UniProt C9RMV9
β-1,3-xylanase (Xyl512), EC 3.2.1.32 - Flammeovirga pacifica WPAGA1; GenBank WP_052431877.1; UniProt A0A1S1YTI6
β-1,3-xylanase (Xyl88; Xyl3088), EC 3.2.1.32 - Flammeovirga pacifica WPAGA1; GenBank WP_052432230.1
β-1,3-xylanase (Xyn65), EC 3.2.1.32 - Gilvimarinus xylanilyticus; GenBank WP_253968372.1; UniProt A0A9X2KX02
β-1,3-xylanase (Xyn80), EC 3.2.1.32 - Gilvimarinus xylanilyticus; GenBank WP_253969254.1; UniProt A0A9X2I1L6
β-mannanase (KMAN; KMAN-3), EC 3.2.1.78 - Klebsiella oxytoca KUB-CW2-3; GenBank AIT71003.1; PDB 7EET
endo-β-1,4-mannosidase (Cphy_1071), EC 3.2.1.78 - Lachnoclostridium phytofermentans ISDg; GenBank ABX41451.1; UniProt A9KMK6
endo-β-1,4-mannanase (Cphy_2128), EC 3.2.1.78 - Lachnoclostridium phytofermentans ISDg; GenBank ABX42494.1; UniProt A9KJ82
endo-β-1,4-mannanase (Cphy_2276), EC 3.2.1.78 - Lachnoclostridium phytofermentans ISDg; GenBank ABX42637.1; UniProt A9KK65
mixed-linkage xylan-specific endo-β-1,4-xylanase (MfXyn26A) (Xyn26A), EC 3.2.1.- - Mariniflexile fucanivorans; GenBank WP_165876204.1
β-mannanase, EC 3.2.1.78 - Niallia circulans NT6.7; GenBank AEO19987.1; UniProt G3FHR2
mixed-linkage xylan-specific endo-β-1,4-xylanase (PpXyn26A; DX130_15985), EC 3.2.1.- - Paenibacillus paeoniae M4BSY-1; GenBank REK75131.1; UniProt A0A371PGQ2
β-mannanase (PpMan26A) (Man26A), EC 3.2.1.78 - Paenibacillus polymyxa; GenBank WP_013369220.1; UniProt E3EF61
xyloglucanase / β-mannanase (Cel44C-Man26A), EC 3.2.1.78 - Paenibacillus polymyxa GS01; GenBank AAW12876.1; UniProt Q1A2D0
β-1,4-mannanase (Man26B), EC 3.2.1.78 - Paenibacillus sp. BME-14; GenBank ACS92711.1; UniProt C6KL35
endo-β-1,4-mannanase (Man26P), EC 3.2.1.78 - Pantoea agglomerans A021; GenBank ACN30272.1; UniProt C0KZC5
mixed-linkage xylan-specific endo-β-1,4-xylanase 26A (JOP69_09840) (Xyn26A), EC 3.2.1.- - Polaribacter sp. Q13; GenBank QVY64079.1
mixed-linkage xylan-specific endo-β-1,4-xylanase (CaXyn26A), EC 3.2.1.- - Pseudocolwellia agarivorans QM50; GenBank WP_077338539.1
β-1,3-xylanase (AxnB), EC 3.2.1.32 - Pseudomonas sp. ND137; GenBank BAB79289.1; UniProt Q8VUT2
β-mannanase (ManA; Rmar_0016), EC 3.2.1.78 - Rhodothermus marinus DSM 4252; GenBank ACY46925.1; UniProt P49425
endo-β-1,4-mannanase (RiGH26; RIL182_00214; ROSINTL182_07683; ManA), EC 3.2.1.78 - Roseburia intestinalis L1-82; GenBank VCV20359.1; UniProt A0AAQ2U8W3, C7GCP5
β-mannanase (GH26A;RUM_15270) (Man26A), EC 3.2.1.78 - Ruminococcus champanellensis 18P13 = JCM 17042; GenBank CBL17621.1; UniProt D4LDC6
β-mannanase (GH26B;RUM_21270) (Man26B), EC 3.2.1.78 - Ruminococcus champanellensis 18P13 = JCM 17042; GenBank CBL18146.1; UniProt D4LEV1
β-1,4-mannanase (ManA;ManAGN25), EC 3.2.1.78 - Sphingobacterium sp. GN25; GenBank AGC01502.1; UniProt A0A0N6X4Z9
endo-β-1,4-mannanase (ManA;ManAJB13), EC 3.2.1.78 - Sphingomonas sp. JB13; GenBank AFE82293.1; UniProt I3PQX2
β-mannanase (Man25), EC 3.2.1.78 - Thermoanaerobacterium aotearoense SCUT27; GenBank QIZ03395.1; UniProt A0A6H1NQ77
β-mannanase 26A (Man26A; Mana1; Cst_c11340), EC 3.2.1.78 - Thermoclostridium stercorarium subsp. stercorarium DSM 8532; GenBank AGC68130.1; UniProt L7VJA2
endo-β-1,3-xylanase 26A (XylC; TnXyn26A; CTN_0617) (Xyn26A), EC 3.2.1.32 - Thermotoga neapolitana DSM 4359; GenBank ACM22793.1; UniProt B9K760, O33841
bifunctional endo-β-1,4-mannanase / β-1,3-1,4-glucanase (MNXEG), EC 3.2.1.78 - uncultured bacterium; GenBank ADA62505.1; UniProt D2KKK4
endoglycosidase (GH6248) (Cel5A), EC 3.2.1.78 - uncultured bacterium; GenBank ABB46200.1; UniProt Q283N5
exo-β-mannanase (GH26_i), EC 3.2.1.100 - uncultured Bacteroidota bacterium; GenBank AIT97142.1; UniProt A0A097KUR5
endomannanase (Man1; GC_Man1), EC 3.2.1.78 - uncultured Dictyoglomus sp.; GenBank QRN45945.1; UniProt A0A891XKI6
β-1,3-xylanase (Xyl4), EC 3.2.1.32 - Vibrio sp. AX-4; GenBank BAD51934.1; UniProt D5MP61; PDB 2DDX, 3VPL
endo-β-1,3-xylanase (TxyA; ViTxyA), EC 3.2.1.32 - Vibrio sp. XY-214; GenBank BAA94698.1; UniProt Q9LCB9
endo-β-1,4-mannanase (AnMan26A;AN7413.2) (Man26A), EC 3.2.1.78 - Aspergillus nidulans FGSC A4; GenBank EAA61784.1; UniProt C8VCC9, Q5AWB7
endo-β-1,4-mannanase 26A (An15g07760) (Man26A), EC 3.2.1.78 - Aspergillus niger CBS 513.88; GenBank CAK42663.1; UniProt A2R6F5
β-mannanase A (ManA), EC 3.2.1.78 - Piromyces sp.; GenBank CAA62968.1; UniProt P55296
β-mannanase B (ManB), EC 3.2.1.78 - Piromyces sp.; GenBank CAA66061.1; UniProt P55297
β-mannanase C (ManC), EC 3.2.1.78 - Piromyces sp.; GenBank CAA66134.1; UniProt P55298
endo-β-1,4-mannanase (PaMan26A;Pa_5_1950) (Man26A), EC 3.2.1.78 - Podospora anserina S mat+; GenBank CAP61906.1; UniProt B2AEP0, E2GHW2; PDB 3ZM8
β-mannanase (ManC; RsManC; RsMan26C) (Man26C), EC 3.2.1.78 - Symbiotic protist of Reticulitermes speratus; GenBank BAL68133.1; UniProt H7CGE2; PDB 3WDQ, 3WDR
β-mannanase (mannobiose-producing) (RsManH;RsMan26H) (fragment), EC 3.2.1.100 - Symbiotic protist of Reticulitermes speratus; GenBank BAN57513.1; UniProt A0A060N6J6
endo-β-1,4-mannanase 26A (WspMan26A), EC 3.2.1.78 - Westerdykella sp.; GenBank AXG24385.1; UniProt A0A345F7H7
endo-β-1,4-mannanase 26A (YpenMan26A), EC 3.2.1.78 - Yunnania penicillata Man26A; GenBank AYU65281.1; UniProt A0A3G4RHU4; PDB 6HPF
endo-β-1,4-mannanase precursor (ManEM17), EC 3.2.1.78 - insect gut metagenome; GenBank ARK08557.1; UniProt A0A1W6DZL1
endo-β-1,4-glucanase (SARM_0007 / 3811766_160700 / TW-10), EC 3.2.1.4 - uncultured organism; GenBank ADX05678.1; UniProt E9NSI3
endo-β-1,4-mannosidase (SARM_0038 / 798985_48230 / TW-11), EC 3.2.1.78 - uncultured organism; GenBank ADX05709.1; UniProt E9NSL4